Glycogen biosynthesis in Catenovulum agarivorans DS-2

Class: Glycan biosynthesis. Proteins placed by automatic annotation (unreviewed entries).

Member: glucose-1-phosphate adenylyltransferase (EC 2.7.7.27). Genes: glgC (DS2_09537, W7QAZ9)
  alpha-D-glucose 1-phosphate + ATP + H(+) = ADP-alpha-D-glucose + diphosphate [RHEA:12120]
Member: starch synthase (EC 2.4.1.21). Genes: glgA (DS2_09532, W7QQ40)
  [(1->4)-alpha-D-glucosyl](n) + ADP-alpha-D-glucose = [(1->4)-alpha-D-glucosyl](n+1) + ADP + H(+) [RHEA:18189]
Other members. Genes: glgB (DS2_01305, W7QK82), glgB (DS2_17372, W7QST6)
